Organism: Musa acuminata
Source: MapMan bin assignment (PLAZA 5.0)

Genes assigned to this bin (2):
- Ma11_g14430
- Ma11_g18870

MapMan bin: Chromatin organisation > post-translational histone modification > histone arginine methylation > histone methylase (PRMT4)
Identifier: 12.3.4.2
Parent bin: Chromatin organisation > post-translational histone modification > histone arginine methylation
